Protoporphyrin-IX biosynthesis in Xanthomarina gelatinilytica

Class: Porphyrin-containing compound metabolism. Proteins placed by automatic annotation (unreviewed entries).

Sub-pathway: 5-aminolevulinate from L-glutamyl-tRNA(Glu)
Step 1 of 2: glutamyl-tRNA reductase (EC 1.2.1.70). Genes: hemA (D778_01933, M7NC04)
  (S)-4-amino-5-oxopentanoate + tRNA(Glu) + NADP(+) = L-glutamyl-tRNA(Glu) + NADPH + H(+) [RHEA:12344]
Step 2 of 2: glutamate-1-semialdehyde 2,1-aminomutase (EC 5.4.3.8). Genes: hemL (D778_01032, M7MNL6)
  (S)-4-amino-5-oxopentanoate = 5-aminolevulinate [RHEA:14265]

Sub-pathway: coproporphyrinogen-III from 5-aminolevulinate
Step 1 of 4: porphobilinogen synthase (EC 4.2.1.24). Genes: D778_01928 (M7NC00)
  2 5-aminolevulinate = porphobilinogen + 2 H2O + H(+) [RHEA:24064]
Step 4 of 4: uroporphyrinogen decarboxylase (EC 4.1.1.37). Genes: hemE (D778_01931, M7MLR7)
  uroporphyrinogen III + 4 H(+) = coproporphyrinogen III + 4 CO2 [RHEA:19865]

Sub-pathway: protoporphyrinogen-IX from coproporphyrinogen-III (AdoMet route)
Step 1 of 1: coproporphyrinogen dehydrogenase (EC 1.3.98.3). Genes: D778_01423 (M7MFJ4)
  coproporphyrinogen III + 2 S-adenosyl-L-methionine = protoporphyrinogen IX + 2 5'-deoxyadenosine + 2 L-methionine + 2 CO2 [RHEA:15425]

Sub-pathway: protoporphyrin-IX from protoporphyrinogen-IX
Step 1 of 1. Genes: D778_01937 (M7MIE3)
  protoporphyrinogen IX + 3 A = protoporphyrin IX + 3 AH2 [RHEA:62000]
